Target: Ndufb3l3
Organism: Rattus norvegicus (translated from human by orthology)
Evidence: text mining, prediction, high-throughput screens or automatic expansion of pathway diagrams; not curated as such by hand
Identifier: A0A8I6A1W0

Text-mined or predicted regulation:
Transcription factors without a cited paper, each regulates transcription of Ndufb3l3: A6KIC0, Tgif2, Zzz3 [ReMap, DoRothEA confidence D]; Ets1, Fos, Hnf4a [PAZAR, DoRothEA confidence D]; Myc [RegNetwork, TRED, DoRothEA confidence D]